A KEGG organism pathway
Organism: Ralstonia insidiosa (Prokaryotes > Bacteria > Betaproteobacteria > Ralstonia)
The steps and any description are KEGG's general ones. This genome's genes are matched to them by orthology.

## Genes
* rpoB (ACS15_3404): DNA-directed RNA polymerase, beta subunit [K03043; EC 2.7.7.6]
* rpoC (ACS15_3403): DNA-directed RNA polymerase, beta' subunit [K03046; EC 2.7.7.6]
* rpoA (ACS15_3356): DNA-directed RNA polymerase, alpha subunit [K03040; EC 2.7.7.6]
* rpoZ (ACS15_1033): DNA-directed RNA polymerase, omega subunit [K03060; EC 2.7.7.6]

This pathway is RNA polymerase - Ralstonia insidiosa.
KEGG pathway rin03020
Class: Genetic Information Processing > Transcription
